Vesicle trafficking > post-Golgi trafficking > vesicle tethering > Golgin-mediated tethering > golgin (GC1)
Lactuca sativa, MapMan bin assignment (PLAZA 5.0)

Identifier: 22.3.4.10.3
Parent bin: Vesicle trafficking > post-Golgi trafficking > vesicle tethering > Golgin-mediated tethering

Genes assigned to this bin (1):
- Lsat_1_v5_gn_8_96840
